One subsystem of AGORA2 Subdoligranulum variabile DSM 15176, a genome-scale metabolic model of Subdoligranulum variabile DSM 15176, version 2.01: 14 reactions and 36 genes.

reaction | equation | compartment | EC | gene rule | PMID
aldehyde dehydrogenase (aminoacetaldehyde, nad[c]) | Aminoacetaldehyde + H2O + NAD+ <-> Glycine + 2 H+ + NADH | cytosol | 1.2.1.3 | 411471.5.peg.4998 or 411471.5.peg.885 | -
acetaldehyde dehydrogenase (acetylating) | Acetaldehyde + CoA + NAD+ <-> Acetyl-CoA + H+ + NADH | cytosol | 1.2.1.10 | 411471.5.peg.2731 or 411471.5.peg.3469 | -
Acetyl-CoA:carbon-dioxide ligase (ADP-forming) | Acetyl-CoA + Carboxybiotin-carboxyl-carrier protein -> Holocarboxylase (biotin covalent bound to Lys residue of apoC) + Malonyl-CoA | cytosol | 6.4.1.2 | (411471.5.peg.1220 and 411471.5.peg.1221) or (411471.5.peg.4293 and 411471.5.peg.4294) | -
Pyruvate-flavodoxin oxidoreductase (EC 1.2.7.-) | Acetyl-CoA + CO2 + Reduced ferredoxin <-> CoA + Oxidized ferredoxin + H+ + Pyruvate | cytosol | 1.2.7.1 | 411471.5.peg.325 or 411471.5.peg.5768 | -
D-Lactate Dehydrogenase | D-lactate + NAD+ <-> H+ + NADH + Pyruvate | cytosol | 1.1.1.28 | 411471.5.peg.1031 or 411471.5.peg.2510 or 411471.5.peg.2858 or 411471.5.peg.3246 or 411471.5.peg.4204 or 411471.5.peg.5157 | -
pyruvate formate lyase | CoA + Pyruvate -> Acetyl-CoA + Formate | cytosol | 2.3.1.54 | (411471.5.peg.1576 and 411471.5.peg.1577) or (411471.5.peg.4629 and 411471.5.peg.4630) | -
phosphotransacetylase | Acetyl-CoA + phosphate <-> Acetyl phosphate + CoA | cytosol | 2.3.1.8 | 411471.5.peg.4159 or 411471.5.peg.986 | -
acetate kinase | Acetate + ATP <-> Acetyl phosphate + ADP | cytosol | 2.7.2.1 | 411471.5.peg.3964 or 411471.5.peg.462 | -
acylphosphatase (2) | Acetyl phosphate + H2O -> Acetate + H+ + phosphate | cytosol | 3.6.1.7 | 411471.5.peg.1921 or 411471.5.peg.5196 | -
alcohol dehydrogenase (glycerol) | D-Glyceraldehyde + H+ + NADH <-> Glycerol + NAD+ | cytosol | 1.1.1.1 | 411471.5.peg.1909 or 411471.5.peg.2731 or 411471.5.peg.3469 or 411471.5.peg.4966 or 411471.5.peg.4997 or 411471.5.peg.884 | -
D-Lactate dehydrogenase irreversible | 2 Ferricytochrome c + D-lactate -> 2 Ferrocytochrome C + 2 H+ + Pyruvate | cytosol | 1.1.2.4, 1.1.2.5 | 411471.5.peg.1031 or 411471.5.peg.2510 or 411471.5.peg.2858 or 411471.5.peg.3246 or 411471.5.peg.4204 or 411471.5.peg.5157 | -
D-lactate dehydrogenase | D-lactate + Ubiquinone-8 -> Pyruvate + Ubiquinol-8 | cytosol | 1.1.2.4 | 411471.5.peg.1031 or 411471.5.peg.2510 or 411471.5.peg.2858 or 411471.5.peg.3246 or 411471.5.peg.4204 or 411471.5.peg.5157 | -
Malic Enzyme (NADP) | L-malate + NADP+ -> CO2 + NADPH + Pyruvate | cytosol | 1.1.1.40 | 411471.5.peg.1084 or 411471.5.peg.4257 | -
Methylglyoxal Synthase | Dihydroxyacetone phosphate -> methylglyoxal + phosphate | cytosol | 4.2.3.3 | 411471.5.peg.1645 or 411471.5.peg.1820 or 411471.5.peg.4702 or 411471.5.peg.4900 | -

Subsystem: Pyruvate metabolism